MapMan bin: Protein modification > targeting peptide maturation > endomembrane system > signal peptidase (SPP)
Species: Medicago truncatula
Database: MapMan bin assignment (PLAZA 5.0)
Identifier: 18.11.1.4
Parent bin: Protein modification > targeting peptide maturation > endomembrane system

Genes assigned to this bin (9):
- Medtr8g030680
- Medtr1g116953
- Medtr7g405780
- Medtr3g109932
- Medtr6g463340
- Medtr1g100980
- Medtr7g077800
- Medtr1g008280
- Medtr3g109968
